One subsystem of AGORA2 Lactobacillus brevis KB290, a genome-scale metabolic model of Lactobacillus brevis KB290, version 2.01: 16 reactions and 33 genes.
Reactions are grouped by the subsystem they have in other AGORA2 strains.

1. 1-Pyrroline-4-hydroxy-2-carboxylate aminohydrolase (decyclizing), EC 3.5.4.22
   1-Pyrroline-4-hydroxy-2-carboxylate + H2O + H+ <=> 2,5-Dioxopentanoate + Ammonium  (cytoplasm)
   Genes: LVISKB_RS07975

2. Adenosylmethionine Decarboxylase, EC 4.1.1.50
   S-Adenosyl-L-methionine + H+ => S-Adenosylmethioninamine + CO2  (cytoplasm)

3. Agmantine deiminase, EC 3.5.3.12
   agmatinium(2+) + H2O => N-Carbamoylputrescine + Ammonium  (cytoplasm)
   Genes: LVISKB_RS11395 or LVISKB_RS11405 or WP_011668779.1 or WP_015474530.1

4. Arginine deiminase, EC 3.5.3.6
   L-arginine + H2O => L-citrulline + Ammonium  (cytoplasm)
   Genes: WP_015473477.1 or WP_068791227.1 or LVISKB_RS03595 or arcA [WP_011668704.1] or LVISKB_RS10115 or WP_015473477.1 or LVISKB_RS03595 or WP_068791227.1 or LVISKB_RS10115 or arcA [WP_011668704.1]

5. Carbamate kinase, EC 2.7.2.2
   ATP + CO2 + Ammonium <=> ADP + Carbamoyl phosphate + 2 H+  (cytoplasm)
   Genes: LVISKB_RS11400 or LVISKB_RS10095 or WP_015474531.1 or WP_024855404.1

6. N-acetylornithine carbamoyltransferase, EC 2.1.3.9
   N(2)-acetyl-L-ornithine + Carbamoyl phosphate => N-Acetyl-L-citrulline + phosphate  (cytoplasm)
   Genes: LVISKB_RS06765 or WP_011668091.1

7. Creatinine iminohydrolase
   creatinine + H2O + H+ <=> N-Methylhydantoin + Ammonium  (cytoplasm)
   Genes: LVISKB_RS07965

8. L-Erythro-4-Hydroxyglutamate:2-Oxoglutarate Aminotransferase, EC 2.6.1.1
   2-Oxoglutarate + erythro-4-hydroxy-L-glutamate(1-) => 4-hydroxy-2-oxoglutarate(2-) + L-glutamate  (cytoplasm)
   Genes: WP_041815637.1 or WP_041815747.1 or LVISKB_RS10100 or LVISKB_RS05565 or WP_024855021.1

9. 2-dehydro-3-deoxy-phosphogluconate aldolase, EC 4.1.2.14
   4-hydroxy-2-oxoglutarate(2-) <=> glyoxylate + Pyruvate  (cytoplasm)
   Genes: (LVISKB_RS01605 and LVISKB_RS01605) or LVISKB_RS01605

10. ornithine transacetylase, EC 2.3.1.35
   N(2)-acetyl-L-ornithine + L-glutamate <=> N-acetyl-L-glutamate(2-) + Ornithine  (cytoplasm)
   Genes: 1001583.3.1098_17.peg or 1001583.3.187_17.peg or 1001583.3.253_17.peg

11. L-Arginine:glycine amidinotransferase
   4-Aminobutanoate + L-arginine <=> 4-Guanidinobutanoate + Ornithine  (cytoplasm)
   Genes: LVISKB_RS06020 or WP_024855000.1

12. 4-Guanidinobutanoate amidinohydrolase
   4-Guanidinobutanoate + H2O <=> 4-Aminobutanoate + Urea  (cytoplasm)
   Genes: LVISKB_RS09660 or WP_011668613.1

13. methylthioadenosine nucleosidase, EC 3.2.2.16
   5-Methylthioadenosine + H2O => 5-Methylthio-D-ribose + Adenine  (cytoplasm)
   Genes: LVISKB_RS06850 and LVISKB_RS06850

14. L-ProlineNADP+ 5-oxidoreductase, EC 1.5.1.2
   NADP+ + L-proline <=> 1-Pyrroline-5-carboxylate + 2 H+ + NADPH  (cytoplasm)
   Genes: WP_011667313.1 or LVISKB_RS02690

15. L-ProlineNAD+ 5-Oxidoreductase, EC 1.5.1.2, 1.5.99.8
   NAD+ + L-proline => 1-Pyrroline-5-carboxylate + 2 H+ + NADH  (cytoplasm)
   Genes: WP_011667313.1 or LVISKB_RS02690

16. Succinylarginine dihydrolase, EC 2.6.1.69
   2 H2O + 2 H+ + N2-Succinyl-L-arginine => CO2 + 2 Ammonium + N2-Succinyl-L-ornithine  (cytoplasm)
   Genes: arcA [WP_011668704.1] or LVISKB_RS10115 or WP_068791227.1 or LVISKB_RS03595 or WP_015473477.1

Genes: LVISKB_RS07975, LVISKB_RS09660, WP_011668613.1, LVISKB_RS06765, WP_011668091.1, LVISKB_RS11395, LVISKB_RS11405, WP_011668779.1, WP_015474530.1, LVISKB_RS06020, WP_024855000.1, WP_015473477.1, WP_068791227.1, LVISKB_RS03595, arcA, LVISKB_RS10115, LVISKB_RS11400, LVISKB_RS10095, WP_015474531.1, WP_024855404.1, LVISKB_RS07965, LVISKB_RS01605, WP_041815637.1, WP_041815747.1, LVISKB_RS10100, LVISKB_RS05565, WP_024855021.1, LVISKB_RS06850, 1001583.3.1098_17.peg, 1001583.3.187_17.peg, 1001583.3.253_17.peg, WP_011667313.1, LVISKB_RS02690

Subsystem: Arginine and proline metabolism